EMBL GEMs Dasania marina DSM 21967: Pyruvate metabolism
Organism: Dasania marina DSM 21967
10 reactions and 14 genes.
The model file names no subsystems; reactions are grouped by the subsystem or pathway that their identifiers have in BiGG, VMH, KEGG or MetaCyc, so a group may be only a fragment of its pathway.

1. Acetate kinase (ACKr), EC 2.7.2.15
   Acetate + ATP <=> Acetyl phosphate + ADP  (cytosol)
   Genes: WP_019529977.1 or WP_019530588.1

2. Acetyl-CoA synthetase (ACS), EC 6.2.1.1
   Acetate + ATP + CoA => Acetyl-CoA + AMP + Diphosphate  (cytosol)
   Genes: WP_019528029.1 or WP_019529298.1 or WP_019529785.1 or WP_019531134.1

3. Acetaldehyde dehydrogenase (acetylating) (ACALD), EC 1.2.1.10
   Acetaldehyde + CoA + NAD+ <=> Acetyl-CoA + H+ + NADH  (cytosol)
   Genes: WP_019529330.1 or WP_019529894.1

4. Acetaldehyde dehydrogenase (ADHEr)
   Acetyl-CoA + 2 H+ + 2 NADH => CoA + Ethanol + 2 NAD+  (cytosol)
   Genes: WP_019529894.1

5. Alcohol dehydrogenase (ethanol) (ALCD2x), EC 1.1.1.71
   Ethanol + NAD+ <=> Acetaldehyde + H+ + NADH  (cytosol)
   Genes: WP_019529344.1 or WP_019529666.1 or WP_019529894.1 or WP_019530990.1 or WP_019531370.1

6. Alcohol dehydrogenase  reverse rxn  acetaldehyde   ethanol (ALCD2ir), EC 1.1.1.71
   Acetaldehyde + H+ + NADH => Ethanol + NAD+  (cytosol)
   Genes: WP_019529344.1 or WP_019529666.1 or WP_019529894.1

7. (S)-Malate:(acceptor) oxidoreductase (DMALRED), EC 1.1.5.4
   FAD + L-Malate => FADH2 + Oxaloacetate  (cytosol)
   Genes: WP_019529612.1

8. Oxaloacetate decarboxylase (OAADC), EC 4.1.1.3
   H+ + Oxaloacetate => CO2 + Pyruvate  (cytosol)
   Genes: WP_019528612.1

9. Lactate racemase (LacR), EC 5.1.2.1
   L-Lactate <=> D-Lactate  (cytosol)

10. D-Lactaldehyde NAD+ oxidoreductase (glutathione-formylating) (LALDO)
   Reduced glutathione + D-Lactaldehyde + NAD+ <=> H+ + (R)-S-Lactoylglutathione + NADH  (cytosol)
   Genes: WP_019530990.1